Organism: Mus musculus
Source: Rat Genome Database disease ontology annotations
Evidence codes: ISO sequence orthology

Genes annotated directly (2):
- Hira (histone cell cycle regulator): ISO from ClinVar PMID:25741868
- Ube2t (ubiquitin-conjugating enzyme E2T): ISO from OMIM; ISO from ClinVar PMID:25741868

Disease: Fanconi anemia complementation group T
A Fanconi anemia that has material basis in compound heterozygous mutation in the UBE2T gene on chromosome 1q32.
Identifier: DOID:0111081
Synonyms: Fanconi anemia of complementation group T; FANCT
Parent terms: is a autosomal recessive disease; is a Fanconi anemia
